# Lysine biosynthesis - Glycine max (soybean)
KEGG pathway gmx00300
Organism: Glycine max (soybean) (Eukaryotes > Plants > Eudicots > Pea family)
Projected from a reference pathway through KEGG orthologs, so not all of it need apply to this organism.
Class: Metabolism > Amino acid metabolism

Lysine biosynthesis, DAP aminotransferase pathway, aspartate => lysine (module M00527, complete in this genome)
Step 1: L-Aspartate => 4-Phospho-L-aspartate. ATP + L-Aspartate <=> ADP + 4-Phospho-L-aspartate (R00480, EC 2.7.2.4). Catalysed by aspartate kinase: 100792482, 100803204, 100805860, 547546; bifunctional aspartokinase / homoserine dehydrogenase 1: 100812202, AK-HSDH (548017).
Step 2: 4-Phospho-L-aspartate => L-Aspartate 4-semialdehyde. L-Aspartate 4-semialdehyde + Orthophosphate + NADP+ <=> 4-Phospho-L-aspartate + NADPH + H+ (R02291, EC 1.2.1.11). Catalysed by aspartate-semialdehyde dehydrogenase: 100793061, 100814757.
Step 3: L-Aspartate 4-semialdehyde => (2S,4S)-4-Hydroxy-2,3,4,5-tetrahydrodipicolinate. L-Aspartate 4-semialdehyde + Pyruvate <=> (2S,4S)-4-Hydroxy-2,3,4,5-tetrahydrodipicolinate + H2O (R10147, EC 4.3.3.7). Catalysed by 4-hydroxy-tetrahydrodipicolinate synthase: 100788930, 100806626, DHPS1 (548067).
Step 4: (2S,4S)-4-Hydroxy-2,3,4,5-tetrahydrodipicolinate => 2,3,4,5-Tetrahydrodipicolinate. 2,3,4,5-Tetrahydrodipicolinate + NAD+ + H2O <=> (2S,4S)-4-Hydroxy-2,3,4,5-tetrahydrodipicolinate + NADH + H+ (R04198, EC 1.17.1.8). Catalysed by 4-hydroxy-tetrahydrodipicolinate reductase: 100807997, 100819889. Alternatively: 2,3,4,5-Tetrahydrodipicolinate + NADP+ + H2O <=> (2S,4S)-4-Hydroxy-2,3,4,5-tetrahydrodipicolinate + NADPH + H+ (R04199, EC 1.17.1.8). Catalysed by 4-hydroxy-tetrahydrodipicolinate reductase: 100807997, 100819889.
Step 5: 2,3,4,5-Tetrahydrodipicolinate <=> LL-2,6-Diaminoheptanedioate. LL-2,6-Diaminoheptanedioate + 2-Oxoglutarate <=> 2,3,4,5-Tetrahydrodipicolinate + L-Glutamate + H2O (R07613, EC 2.6.1.83). Catalysed by LL-diaminopimelate aminotransferase: 100791895, 100801405, 100807796.
Step 6: LL-2,6-Diaminoheptanedioate <=> meso-2,6-Diaminoheptanedioate (R02735, EC 5.1.1.7). Catalysed by diaminopimelate epimerase: 100784731, 100807528.
Step 7: meso-2,6-Diaminoheptanedioate => L-Lysine. meso-2,6-Diaminoheptanedioate <=> L-Lysine + CO2 (R00451, EC 4.1.1.20). Catalysed by diaminopimelate decarboxylase: 100786832, 100791677, 100809499.

Further reactions
* L-Homoserine <=> L-Aspartate 4-semialdehyde. L-Homoserine + NAD+ <=> L-Aspartate 4-semialdehyde + NADH + H+ (R01773, EC 1.1.1.3). Catalysed by bifunctional aspartokinase / homoserine dehydrogenase 1: 100812202, AK-HSDH.
* L-Homoserine <=> L-Aspartate 4-semialdehyde. L-Homoserine + NADP+ <=> L-Aspartate 4-semialdehyde + NADPH + H+ (R01775, EC 1.1.1.3). Catalysed by bifunctional aspartokinase / homoserine dehydrogenase 1: 100812202, AK-HSDH.

Compounds on the reference map, across all species
Acetyl-CoA; 2-Oxoglutarate; L-Lysine; L-Aspartate; L-Homoserine; 2-Oxoadipate; L-Aspartate 4-semialdehyde; N6-(L-1,3-Dicarboxypropyl)-L-lysine; LL-2,6-Diaminoheptanedioate; meso-2,6-Diaminoheptanedioate; L-2-Aminoadipate; (R)-2-Hydroxybutane-1,2,4-tricarboxylate; 4-Phospho-L-aspartate; L-2-Amino-6-oxoheptanedioate; 2,3,4,5-Tetrahydrodipicolinate; (Z)-But-1-ene-1,2,4-tricarboxylate; L-2-Aminoadipate 6-semialdehyde; N6-Acetyl-LL-2,6-diaminoheptanedioate; N-Succinyl-LL-2,6-diaminoheptanedioate; N-Succinyl-2-L-amino-6-oxoheptanedioate; UDP-N-acetylmuramoyl-L-alanyl-gamma-D-glutamyl-meso-2,6-diaminopimelate; UDP-N-acetylmuramoyl-L-alanyl-D-glutamyl-6-carboxy-L-lysyl-D-alanyl-D-alanine; alpha-Aminoadipoyl-S-acyl enzyme; N-Acetyl-L-2-amino-6-oxopimelate; L-2-Aminoadipate adenylate; Homoisocitrate; L-Pyrrolysine; LysW-gamma-L-alpha-aminoadipate; LysW-gamma-L-alpha-aminoadipyl 6-phosphate; LysW-gamma-L-alpha-aminoadipate 6-semialdehyde; LysW-gamma-L-lysine; (2S,4S)-4-Hydroxy-2,3,4,5-tetrahydrodipicolinate; (2R,3R)-3-Methylornithine; (2R,3R)-3-Methylornithinyl-N6-lysine; (2R,3R)-3-Methylglutamyl-5-semialdehyde-N6-lysine

Modules complete in this genome
* Lysine biosynthesis, DAP aminotransferase pathway, aspartate => lysine (M00527)

Related pathways
* Glycolysis / Gluconeogenesis; Citrate cycle (TCA cycle); Alanine, aspartate and glutamate metabolism; Glycine, serine and threonine metabolism; Lysine degradation; Pyruvate metabolism; Tropane, piperidine and pyridine alkaloid biosynthesis

References
* Ledwidge R and Blanchard JS. The dual biosynthetic capability of N-acetylornithine aminotransferase in arginine and lysine biosynthesis. Biochemistry 38:3019-3024 (1999) doi:10.1021/bi982574a
* Fuchs TM et al. Characterization of a bordetella pertussis diaminopimelate (DAP) biosynthesis locus identifies dapC, a novel gene coding for an N-succinyl-L,L-DAP aminotransferase. J Bacteriol 182:3626-3631 (2000) doi:10.1128/JB.182.13.3626-3631.2000
* Zabriskie TM and Jackson MD. Lysine biosynthesis and metabolism in fungi. Nat Prod Rep 17:85-97 (2000) doi:10.1039/A801345D
* Rodionov DA et al. Regulation of lysine biosynthesis and transport genes in bacteria: yet another RNA riboswitch? Nucleic Acids Res 31:6748-57 (2003) doi:10.1093/nar/gkg900
* Velasco AM et al. Molecular evolution of the lysine biosynthetic pathways. J Mol Evol 55:445-59 (2002) doi:10.1007/s00239-002-2340-2
* Miyazaki T et al. alpha-Aminoadipate aminotransferase from an extremely thermophilic bacterium, Thermus thermophilus. Microbiology 150:2327-34 (2004) doi:10.1099/mic.0.27037-0
* Goh DL et al. Characterization of the human gene encoding alpha-aminoadipate aminotransferase (AADAT). Mol Genet Metab 76:172-80 (2002) doi:10.1016/S1096-7192(02)00037-9
* Nishiyama M. [Novel lysine biosynthesis: a key to elucidate evolution of metabolic and biosynthetic pathways] Tanpakushitsu Kakusan Koso 49:758-63 (2004)
* Nishida H et al. A prokaryotic gene cluster involved in synthesis of lysine through the amino adipate pathway: a key to the evolution of amino acid biosynthesis. Genome Res 9:1175-83 (1999) doi:10.1101/gr.9.12.1175
* Sakai H et al. Crystal structure of a lysine biosynthesis enzyme, LysX, from Thermus thermophilus HB8. J Mol Biol 332:729-40 (2003) doi:10.1016/S0022-2836(03)00946-X
* Hudson AO et al. An LL-diaminopimelate aminotransferase defines a novel variant of the lysine biosynthesis pathway in plants. Plant Physiol 140:292-301 (2006) doi:10.1104/pp.105.072629
* Horie A et al. Discovery of proteinaceous N-modification in lysine biosynthesis of Thermus thermophilus. Nat Chem Biol 5:673-9 (2009) doi:10.1038/nchembio.198
* Dairi T et al. Convergent strategies in biosynthesis. Nat Prod Rep 28:1054-86 (2011) doi:10.1039/c0np00047g
* Gaston MA et al. Functional context, biosynthesis, and genetic encoding of pyrrolysine. Curr Opin Microbiol 14:342-9 (2011) doi:10.1016/j.mib.2011.04.001
